Polypeptide chain elongation in Alternaria atra

Class: Protein biosynthesis. Proteins placed by automatic annotation (unreviewed entries).

Member. Genes: ALTATR162_LOCUS3462 (A0A8J2MYD2)
  ATP + H2O = ADP + phosphate + H(+) [RHEA:13065]
Other members. Genes: MEF1 (ALTATR162_LOCUS8596, A0A8J2N2E5)
